Organism: Gossypium hirsutum
Source: MapMan bin assignment (PLAZA 5.0)

Genes assigned to this bin (3):
- Gohir.A03G130800
- Gohir.D01G153501
- Gohir.D02G154501

MapMan bin: Vesicle trafficking > post-Golgi trafficking > target membrane fusion > regulation > tethering factor (TNO1)
Identifier: 22.3.5.2.2
Parent bin: Vesicle trafficking > post-Golgi trafficking > target membrane fusion > regulation
